# Polyamine metabolism > polyamine degradation > FAD-dependent polyamine oxidase activities > polyamine oxidase (PAO5)

Organism: Malus domestica
Source: MapMan bin assignment (PLAZA 5.0)

Genes assigned to this bin (4):
MD01G1012400, MD02G1079400, MD16G1255500, MD15G1206900

Identifier: 8.5.2.3
Parent bin: Polyamine metabolism > polyamine degradation > FAD-dependent polyamine oxidase activities
